Organism: Homo sapiens

Predicted complexes listed under this subunit:
- TMEM192, SEMA4A, [this subunit] [hu.MAP3]
- DUT, COPS9, C19orf25, [this subunit] [Havugimana2012]

Subunit: LEMD3